RNA degradation - Altererythrobacter arenosus
KEGG pathway altc03018
Organism: Altererythrobacter arenosus (Prokaryotes > Bacteria > Alphaproteobacteria > Altererythrobacter)
Projected from a reference pathway through KEGG orthologs, so not all of it need apply to this organism.
Only part of this genome's gene assignments is listed here.
Class: Genetic Information Processing > Folding, sorting and degradation

The correct processing, quality control and turnover of cellular RNA molecules are critical to many aspects in the expression of genetic information. In eukaryotes, two major pathways of mRNA decay exist and both pathways are initiated by poly(A) shortening of the mRNA. In the 5' to 3' pathway, this is followed by decapping which then permits the 5' to 3' exonucleolytic degradation of transcripts. In the 3' to 5' pathway, the exosome, a large multisubunit complex, plays a key role. The exosome exists in archaeal cells, too. In bacteria, endoribonuclease E, a key enzyme involved in RNA decay and processing, organizes a protein complex called degradosome. RNase E or R interacts with the phosphate-dependent exoribonuclease polynucleotide phosphorylase, DEAD-box helicases, and additional factors in the RNA-degrading complex.

Genes
- pnp (P7228_01750): polyribonucleotide nucleotidyltransferase [K00962; EC 2.7.7.8]
- eno (P7228_13450): enolase 1/2/3 [K01689; EC 4.2.1.11]
- rho (P7228_06210): transcription termination factor Rho [K03628]
- hfq (P7228_13965): host factor-I protein [K03666]
- dnaK (P7228_13790): molecular chaperone DnaK [K04043]
- groL (P7228_01665): chaperonin GroEL [K04077; EC 5.6.1.7]
- groL (P7228_07575): chaperonin GroEL [K04077; EC 5.6.1.7]
- P7228_14440: ribonuclease E/G [K08300; EC 3.1.26.12]
- ppk2 (P7228_05230): polyphosphate kinase [K22468; EC 2.7.4.34]
